# Virion - Lassa virus and SFTS virus - Hyaena hyaena (striped hyena)
KEGG pathway hhv03273
Organism: Hyaena hyaena (striped hyena) (Eukaryotes > Animals > Mammals > Carnivora)
The steps and any description are KEGG's general ones. This genome's genes are matched to them by orthology.
Class: Genetic Information Processing > Information processing in viruses

## Genes
- DAG1 (120229269): dystroglycan [K06265]
- TFRC (120244375): transferrin receptor protein 1 [K06503]
- LAMP2 (120223380): lysosome-associated membrane glycoprotein 2 isoform X1 [K06528]
- LAMP1 (120228331): lysosome-associated membrane glycoprotein 1 isoform X1 [K06528]
- CD209 (120244852): C-type lectin domain family 4 member L/M [K06563]
- NRP2 (120220819): neuropilin 2 [K06819]
- MYH10 (120231384): myosin-10 isoform X1 [K10352]
- MYH11 (120232697): myosin-11 [K10352]
- MYH9 (120241162): myosin-9 [K10352]
- MYH14 (120241792): myosin-14 [K10352]
- PCDH20 (120223627): protocadherin delta 1 [K16498]
- 120227111: protocadherin delta 1 [K16498]
- PCDH1 (120234381): protocadherin delta 1 [K16498]
- PCDH7 (120245499): protocadherin delta 1 [K16498]
- PCDH9 (120247375): protocadherin delta 1 [K16498]
